Other glycan degradation - Enterococcus montenegrensis
KEGG pathway ems00511
Organism: Enterococcus montenegrensis (Prokaryotes > Bacteria > Bacilli > Enterococcus)
The steps and any description are KEGG's general ones. This genome's genes are matched to them by orthology.
Only part of this genome's gene assignments is listed here.
Class: Metabolism > Glycan biosynthesis and metabolism

Genes
P3T75_03240: glycoside hydrolase family 2 TIM barrel-domain containing protein [K01190; EC 3.2.1.23]
P3T75_01700: alpha-mannosidase [K01191; EC 3.2.1.24]
P3T75_12780: alpha-mannosidase [K01191; EC 3.2.1.24]
P3T75_12775: family 20 glycosylhydrolase [K12373; EC 3.2.1.52]
